A KEGG organism pathway
Organism: Enterobacter huaxiensis (Prokaryotes > Bacteria > Enterobacteria > Enterobacter)
Derived from the reference map by orthology, which does not show that the pathway is active here.

[Genes]
* fliE (D5067_0008880): flagellar hook-basal body complex protein FliE [K02408]
* fliE (D5067_0021690): flagellar hook-basal body complex protein FliE [K02408]
* fliF (D5067_0008875): flagellar basal body M-ring protein FliF [K02409]
* fliF (D5067_0021685): flagellar M-ring protein FliF [K02409]
* fliG (D5067_0008870): flagellar motor switch protein FliG [K02410]
* D5067_0021680: flagellar motor switch protein FliG [K02410]
* fliH (D5067_0008865): flagellar assembly protein FliH [K02411]
* D5067_0021675: flagellar assembly protein H [K02411]
* fliI (D5067_0008860): flagellum-specific ATP synthase FliI [K02412; EC 7.4.2.8]
* fliI (D5067_0021670): flagellar protein export ATPase FliI [K02412; EC 7.4.2.8]
* fliJ (D5067_0008855): flagella biosynthesis chaperone FliJ [K02413]
* fliK (D5067_0008850): flagellar hook length control protein FliK [K02414]
* D5067_0021535: flagellar hook-length control protein FliK [K02414]
* fliL (D5067_0008845): flagellar basal body-associated protein FliL [K02415]
* D5067_0021530: flagellar basal body-associated FliL family protein [K02415]
* fliM (D5067_0008840): flagellar motor switch protein FliM [K02416]
* D5067_0021700: flagellar motor switch protein FliM [K02416]
* fliN (D5067_0008835): flagellar motor switch protein FliN [K02417]
* D5067_0021705: flagellar motor switch protein FliN [K02417]
* fliO (D5067_0008830): flagellar type III secretion system protein FliO [K02418]
* fliP (D5067_0008825): flagellar type III secretion system pore protein FliP [K02419]
* fliP (D5067_0021710): flagellar type III secretion system pore protein FliP [K02419]
* fliQ (D5067_0008820): flagellar biosynthesis protein FliQ [K02420]
* fliQ (D5067_0021715): flagellar biosynthesis protein FliQ [K02420]
* fliR (D5067_0008815): flagellar type III secretion system protein FliR [K02421]
* fliR (D5067_0021720): flagellar biosynthetic protein FliR [K02421]
* D5067_0009225: flagellar protein FlhE [K03516]
* flhA (D5067_0009220): flagellar biosynthesis protein FlhA [K02400]
* D5067_0021730: flagellar biosynthesis protein FlhA [K02400]
* flhB (D5067_0009215): flagellar type III secretion system protein FlhB [K02401]
* flhB (D5067_0021725): flagellar type III secretion system protein FlhB [K02401]
* flgA (D5067_0014270): flagellar basal body P-ring formation protein FlgA [K02386]
* flgA (D5067_0021630): flagellar basal body P-ring formation protein FlgA [K02386]
* flgB (D5067_0014265): flagellar basal body rod protein FlgB [K02387]
* flgB (D5067_0021625): flagellar basal body rod protein FlgB [K02387]
* flgC (D5067_0014260): flagellar basal body rod protein FlgC [K02388]
* flgC (D5067_0021620): flagellar basal body rod protein FlgC [K02388]
* flgD (D5067_0014255): flagellar hook assembly protein FlgD [K02389]
* flgD (D5067_0021615): flagellar hook assembly protein FlgD [K02389]
* D5067_0014250: flagellar hook protein FlgE [K02390]
* flaE (D5067_0021610): flagellar basal body protein FlaE [K02390]
* D5067_0014245: flagellar basal body rod protein FlgF [K02391]
* D5067_0021605: flagellar basal body rod protein FlgF [K02391]
* flgG (D5067_0014240): flagellar basal-body rod protein FlgG [K02392]
* flgG (D5067_0021600): flagellar basal-body rod protein FlgG [K02392]
* flgH (D5067_0014235): flagellar basal body L-ring protein FlgH [K02393]
* flgH (D5067_0021595): flagellar basal body L-ring protein FlgH [K02393]
* D5067_0014230: flagellar basal body P-ring protein FlgI [K02394]
* D5067_0021590: flagellar basal body P-ring protein FlgI [K02394]
* flgJ (D5067_0014225): flagellar assembly peptidoglycan hydrolase FlgJ [K02395]
* D5067_0021585: peptidoglycan hydrolase [K02395]
* flgK (D5067_0014220): flagellar hook-associated protein FlgK [K02396]
* flgK (D5067_0021580): flagellar hook-associated protein FlgK [K02396]
* flgL (D5067_0014215): flagellar hook-filament junction protein FlgL [K02397]
* flgL (D5067_0021575): flagellar hook-associated protein 3 [K02397]
* D5067_0008910: FliC/FljB family flagellin [K02406]
* D5067_0021555: lateral flagellin LafA [K02406]
* fliD (D5067_0008905): flagellar filament capping protein FliD [K02407]
* D5067_0021550: flagellar hook-associated protein [K02407]
* fliS (D5067_0008900): flagellar export chaperone FliS [K02422]
* fliS (D5067_0021545): flagellar export chaperone FliS [K02422]
* fliT (D5067_0008895): flagella biosynthesis regulatory protein FliT [K02423]
* motA (D5067_0009115): flagellar motor stator protein MotA [K02556]
* motA (D5067_0021520): flagellar motor stator protein MotA [K02556]
* motB (D5067_0009120): flagellar motor protein MotB [K02557]
* lafU (D5067_0021515): putative lateral flagellar export/assembly protein LafU [K02557]
* flgM (D5067_0014275): anti-sigma-28 factor FlgM [K02398]
* flgM (D5067_0021635): flagellar biosynthesis anti-sigma factor FlgM [K02398]
* flgN (D5067_0014280): flagella biosynthesis chaperone FlgN [K02399]
* D5067_0021640: flagellar protein FlgN [K02399]
* tcyJ (D5067_0008925): cystine ABC transporter substrate-binding protein [K02424]
* fliZ (D5067_0008920): flagella biosynthesis regulatory protein FliZ [K02425]
* rpoD (D5067_0003275): RNA polymerase sigma factor RpoD [K03086]
* flhD (D5067_0009105): flagellar transcriptional regulator FlhD [K02403]
* flhC (D5067_0009110): flagellar transcriptional regulator FlhC [K02402]
* rpoN (D5067_0002625): RNA polymerase factor sigma-54 [K03092]
* D5067_0008915: RNA polymerase sigma factor FliA [K02405]
* D5067_0021525: FliA/WhiG family RNA polymerase sigma factor [K02405]

This pathway is Flagellar assembly - Enterobacter huaxiensis.
KEGG pathway ehu02040
Class: Cellular Processes > Cell motility
